L-threonine biosynthesis in Metabacillus harenarius

Class: Amino-acid biosynthesis. Proteins placed by automatic annotation (unreviewed entries).

Sub-pathway: L-threonine from L-aspartate
Step 1 of 5: aspartate kinase (EC 2.7.2.4). Genes: A9C19_05005 (A0A1L3MPD6), A9C19_10825 (A0A1L3MSC9), A9C19_17555 (A0A1L3MVP3)
  L-aspartate + ATP = 4-phospho-L-aspartate + ADP [RHEA:23776]
Step 2 of 5: aspartate-semialdehyde dehydrogenase (EC 1.2.1.11). Genes: asd (A9C19_10830, A0A1L3MS89)
  L-aspartate 4-semialdehyde + phosphate + NADP(+) = 4-phospho-L-aspartate + NADPH + H(+) [RHEA:24284]
Step 3 of 5: homoserine dehydrogenase (EC 1.1.1.3). Genes: A9C19_02995 (A0A1L3MN82)
  L-homoserine + NADP(+) = L-aspartate 4-semialdehyde + NADPH + H(+) [RHEA:15761]
Step 4 of 5: homoserine kinase (EC 2.7.1.39). Genes: thrB (A9C19_03005, A0A1L3MN84)
  L-homoserine + ATP = O-phospho-L-homoserine + ADP + H(+) [RHEA:13985]
Step 5 of 5: threonine synthase (EC 4.2.3.1). Genes: A9C19_03000 (A0A1L3MX58)
  O-phospho-L-homoserine + H2O = L-threonine + phosphate [RHEA:10840]
